Pathway: Protein export - Catenibacterium mitsuokai
KEGG pathway cmit03060
Organism: Catenibacterium mitsuokai (Prokaryotes > Bacteria > other Bacillota > Catenibacterium)
Projected from a reference pathway through KEGG orthologs, so not all of it need apply to this organism.
Class: Genetic Information Processing > Folding, sorting and degradation

The protein export is the active transport of proteins from the cytoplasm to the exterior of the cell, or to the periplasmic compartment in Gram-negative bacteria. The sec dependent pathway is the general protein export system that transports newly synthesized proteins into or across the cell membrane. The translocation channel is formed from a conserved trimeric membrane protein complex, called the Sec61/SecY complex. The twin-arginine translocation (Tat) pathway is another protein transport system that transports folded proteins in bacteria, archaea, and chloroplasts. Many Tat systems comprise three functionally different membrane proteins, TatA, TatB, and TatC, but TatA and TatE seem to have overlapping functions, with TatA having by far the more important role.

## Genes
* secY (NQ499_03360): preprotein translocase subunit SecY [K03076]
* secG (NQ499_00260): preprotein translocase subunit SecG [K03075]
* secA (NQ499_02580): preprotein translocase subunit SecA [K03070; EC 7.4.2.8]
* ffh (NQ499_08905): signal recognition particle protein [K03106; EC 3.6.5.4]
* ftsY (NQ499_08915): signal recognition particle-docking protein FtsY [K03110]
* lepB (NQ499_08865): signal peptidase I [K03100; EC 3.4.21.89]
* lepB (NQ499_10045): signal peptidase I [K03100; EC 3.4.21.89]
* lspA (NQ499_06975): signal peptidase II [K03101; EC 3.4.23.36]
* NQ499_05695: S24/S26 family peptidase [K13280; EC 3.4.21.89]
